Glycerophospholipid metabolism in Paenibacillus naphthalenovorans

Class: Membrane lipid metabolism. Proteins placed by automatic annotation (unreviewed entries).

Member: glycerol-3-phosphate dehydrogenase [NAD(P)(+)] (EC 1.1.1.94); glycerol-3-phosphate dehydrogenase (NAD(+)) (EC 1.1.1.8). Genes: gpsA (IJ22_23230, A0A0U2U933)
  sn-glycerol 3-phosphate + NAD(+) = dihydroxyacetone phosphate + NADH + H(+) [RHEA:11092]
  sn-glycerol 3-phosphate + NADP(+) = dihydroxyacetone phosphate + NADPH + H(+) [RHEA:11096]
Member: heptaprenylglyceryl phosphate synthase (EC 2.5.1.n9). Genes: pcrB (IJ22_41140, A0A0U2IND5)
  sn-glycerol 1-phosphate + all-trans-heptaprenyl diphosphate = 3-heptaprenyl-sn-glycero-1-phosphate + diphosphate [RHEA:33495]
